Chagas disease - Canis lupus familiaris (dog)
KEGG pathway cfa05142
Organism: Canis lupus familiaris (dog) (Eukaryotes > Animals > Mammals > Carnivora)
The steps and any description are KEGG's general ones. This genome's genes are matched to them by orthology.
Class: Human Diseases > Infectious disease: parasitic

Trypanosoma cruzi is an intracellular protozoan parasite that causes Chagas disease, also called American trypanosomiasis. The parasite life cycle involves hematophagous reduviid bugs as vectors. Once parasites enter the host body, they invade diverse host cells including cardiomyocytes. Establishment of infection depends on various parasite molecules such as cruzipain, oligopeptidase B, and trans-sialidase that activate Ca2+ signaling. Internalized parasites escape from the parasitophorous vacuole using secreted pore-forming TcTOX molecule and replicate in the cytosol. Multiplied parasites eventually lyse infected host cells and are released in the circulation. During these events, the parasites manipulate host innate immunity and elicit cardiomyocyte hypertrophy. T lymphocyte responses are also disturbed.

## Interactions and regulation (reference wiring, genes placed by orthology)
- Key: -> activation, -| inhibition, => induced expression, =| repressed expression, --- binding, -+- dissociation, ..> indirect effect, -/- lost interaction, ... state change.
- TLR4 -> TICAM1 (indirect effect)
- TICAM1 => IFNB1; CCL5; CCL2 (indirect effect)
- IFNG -> IFNGR1/IFNGR2
- IFNGR1/IFNGR2 -> NOS2 (indirect effect)
- TNF -> TNFRSF1A
- TNFRSF1A -> NOS2 (indirect effect)
- the complex of TLR6 + TLR2 -> MYD88
- MYD88 -> IRAK1/IRAK4
- MYD88 -> NOS2 (indirect effect)
- IRAK1/IRAK4 -> TRAF6
- TRAF6 -> MAP2K4; CHUK/IKBKB (indirect effect)
- TRAF6 -> MAPK3/MAPK1; MAPK14 group (MAPK14, MAPK11, MAPK12, MAPK13) (phosphorylation, indirect effect)
- MAP2K4 -> MAPK9/MAPK8/MAPK10 (phosphorylation)
- MAPK9/MAPK8/MAPK10 -> FOS/JUN (phosphorylation)
- FOS/JUN => IFNB1; CCL5; CCL2; TNF; IL12A/IL12B; IL6; CXCL8; CCL3/480600 [CCL3]/480601 [CCL3]
- MAPK14 group -> FOS/JUN
- MAPK14 group -> PPP2R1B group (PPP2R1B, PPP2R1A, PPP2R2A, PPP2R2B, PPP2R2D, PPP2R2C, PPP2CA, PPP2CB) (indirect effect)
- PPP2R1B group -| IRAK1/IRAK4 (dephosphorylation)
- MAPK3/MAPK1 -> FOS/JUN
- CHUK/IKBKB phosphorylates NFKBIA
- NFKBIA -+- NFKB1/RELA
- NFKB1/RELA -> PPP2R1B group
- NFKB1/RELA => IL1B
- TLR9 -> MYD88
- CALR -| C1QA/C1QB/C1QC
- IL10 -| NOS2 (indirect effect)
- TGFB1/TGFB2/TGFB3 -| NOS2 (indirect effect)
- ACE3/ACE -| KNG1
- KNG1 -> BDKRB2
- BDKRB2 -> GNAQ group (GNAQ, GNA11, GNA14, GNA15)
- GNAQ group -> PLCB2 group (PLCB2, PLCB3, PLCB4, PLCB1) (indirect effect)
- GNAI2 group (GNAI2, GNAI1, GNAI3, GNAO1) -> PLCB2 group (indirect effect)
- GNAS/GNAL -> ADCY1 (indirect effect)
- PIK3R1 group (PIK3R1, PIK3R2, PIK3R5, PIK3CB, PIK3CG, PIK3CA, PIK3CD, 100856339 [PIK3R1_2_3]) -> AKT3/AKT2/AKT1 via Phosphatidylinositol-3,4,5-trisphosphate
- FASLG -> FAS
- FAS -> FADD
- FADD -> CASP8
- FADD --- CFLAR
- CFLAR -| CASP8
- TNFRSF1A -> FADD (indirect effect)
- the complex of TGFBR1 + TGFBR2 -> SMAD2 (phosphorylation)
- SMAD2 => SERPINE1
- FAS -> CASP8 (indirect effect)
- CASP8 -> NFKBIA (indirect effect)
- NFKB1/RELA => IL2
- the complex of uncharacterized LOC490595/uncharacterized LOC609004/480788 [TRBV] + CD3D group (CD3D, CD3E, CD3G, CD247) -> CASP8 (indirect effect)

## Genes
- PIK3CB (477085): phosphatidylinositol 4,5-bisphosphate 3-kinase catalytic subunit beta isoform [K00922; EC 2.7.1.153]
- PIK3CG (483266): phosphatidylinositol 4,5-bisphosphate 3-kinase catalytic subunit gamma isoform isoform X2 [K00922; EC 2.7.1.153]
- PIK3CA (488084): phosphatidylinositol 4,5-bisphosphate 3-kinase catalytic subunit alpha isoform [K00922; EC 2.7.1.153]
- PIK3CD (489644): phosphatidylinositol 4,5-bisphosphate 3-kinase catalytic subunit delta isoform isoform X3 [K00922; EC 2.7.1.153]
- ACE3 (100856208): angiotensin-converting enzyme-like protein Ace3 isoform X2 [K01283; EC 3.4.15.1]
- ACE (610668): angiotensin-converting enzyme isoform X1 [K01283; EC 3.4.15.1]
- FADD (611694): FAS-associated death domain protein isoform X1 [K02373]
- NFKB1 (442859): nuclear factor NF-kappa-B p105 subunit [K02580]
- 100856339: phosphatidylinositol 3-kinase regulatory subunit gamma isoform X1 [K02649]
- PIK3R1 (487235): phosphatidylinositol 3-kinase regulatory subunit alpha isoform X1 [K02649]
- PIK3R2 (609956): phosphatidylinositol 3-kinase regulatory subunit beta [K02649]
- PIK3R5 (612805): phosphoinositide 3-kinase regulatory subunit 5 isoform X1 [K02649]
- TNF (403922): tumor necrosis factor [K03156]
- TNFRSF1A (403634): tumor necrosis factor receptor superfamily member 1A isoform X5 [K03158]
- TRAF6 (100688110): TNF receptor-associated factor 6 [K03175; EC 2.3.2.27]
- PPP2R1B (479444): serine/threonine-protein phosphatase 2A 65 kDa regulatory subunit A beta isoform isoform X1 [K03456]
- PPP2R1A (484335): serine/threonine-protein phosphatase 2A 65 kDa regulatory subunit A alpha isoform isoform X1 [K03456]
- KNG1 (478666): kininogen-1 [K03898]
- BDKRB2 (403658): B2 bradykinin receptor [K03916]
- SERPINE1 (403476): plasminogen activator inhibitor 1 precursor [K03982]
- C1QA (478194): complement C1q subcomponent subunit A [K03986]
- C1QB (487381): complement C1q subcomponent subunit B [K03987]
- C1QC (487382): complement C1q subcomponent subunit C [K03988]
- C3 (476728): complement C3 [K03990]
- PPP2R2A (477374): serine/threonine-protein phosphatase 2A 55 kDa regulatory subunit B alpha isoform isoform X6 [K04354]
- PPP2R2B (478053): serine/threonine-protein phosphatase 2A 55 kDa regulatory subunit B beta isoform isoform X2 [K04354]
- PPP2R2D (491587): serine/threonine-protein phosphatase 2A 55 kDa regulatory subunit B delta isoform isoform X2 [K04354]
- PPP2R2C (610262): protein phosphatase 2, regulatory subunit B, gamma isoform X2 [K04354]
- MAPK3 (100855877): mitogen-activated protein kinase 3 [K04371; EC 2.7.11.24]
- MAPK1 (477575): mitogen-activated protein kinase 1 [K04371; EC 2.7.11.24]
- MAPK3 (479790): mitogen-activated protein kinase 3 [K04371; EC 2.7.11.24]
- FOS (490792): proto-oncogene c-Fos [K04379]
- PPP2CA (403608): serine/threonine-protein phosphatase 2A catalytic subunit alpha isoform [K04382; EC 3.1.3.16]
- PPP2CB (482873): serine/threonine-protein phosphatase 2A catalytic subunit beta isoform [K04382; EC 3.1.3.16]
- TGFBR2 (477039): TGF-beta receptor type-2 isoform X2 [K04388; EC 2.7.11.30]
- FASLG (442968): tumor necrosis factor ligand superfamily member 6 [K04389]
- FAS (486469): tumor necrosis factor receptor superfamily member 6 isoform X2 [K04390]
- CASP8 (488473): caspase-8 [K04398; EC 3.4.22.61]
- MAP2K4 (489508): dual specificity mitogen-activated protein kinase kinase 4 isoform X1 [K04430; EC 2.7.12.2]
- MAPK9 (474652): mitogen-activated protein kinase 9 isoform X4 [K04440; EC 2.7.11.24]
- MAPK8 (477746): mitogen-activated protein kinase 8 isoform X1 [K04440; EC 2.7.11.24]
- MAPK10 (478464): mitogen-activated protein kinase 10 isoform X1 [K04440; EC 2.7.11.24]
- MAPK14 (403856): mitogen-activated protein kinase 14 [K04441; EC 2.7.11.24]
- MAPK11 (607019): mitogen-activated protein kinase 11 isoform X2 [K04441; EC 2.7.11.24]
- MAPK12 (607023): mitogen-activated protein kinase 12 isoform X1 [K04441; EC 2.7.11.24]
- MAPK13 (612821): mitogen-activated protein kinase 13 [K04441; EC 2.7.11.24]
- JUN (609429): transcription factor AP-1 [K04448]
- AKT3 (442964): RAC-gamma serine/threonine-protein kinase isoform X8 [K04456; EC 2.7.11.1]
- AKT2 (449021): RAC-beta serine/threonine-protein kinase [K04456; EC 2.7.11.1]
- AKT1 (490878): RAC-alpha serine/threonine-protein kinase [K04456; EC 2.7.11.1]
- CHUK (477796): inhibitor of nuclear factor kappa-B kinase subunit alpha isoform X3 [K04467; EC 2.7.11.10]
- SMAD2 (480144): mothers against decapentaplegic homolog 2 isoform X1 [K04500]
- IL1B (403974): interleukin-1 beta [K04519]
- GNAO1 (609157): guanine nucleotide-binding protein G(o) subunit alpha isoform X1 [K04534]
- GNAI2 (442957): guanine nucleotide-binding protein G(i) subunit alpha-2 [K04630]
- GNAI1 (478227): guanine nucleotide-binding protein G(i) subunit alpha-1 [K04630]
- GNAI3 (611810): guanine nucleotide-binding protein G(i) subunit alpha isoform X2 [K04630]
- GNAS (403943): guanine nucleotide-binding protein G(s) subunit alpha [K04632]
- GNAL (607658): guanine nucleotide-binding protein G(olf) subunit alpha isoform X3 [K04633]
- GNAQ (403928): guanine nucleotide-binding protein G(q) subunit alpha [K04634]
- GNA11 (403914): guanine nucleotide-binding protein subunit alpha-11 [K04635]
- GNA14 (484156): guanine nucleotide-binding protein subunit alpha-14 [K04636]
- GNA15 (485063): guanine nucleotide-binding protein subunit alpha-15 [K04637]
- TGFBR1 (481628): TGF-beta receptor type-1 isoform X1 [K04674; EC 2.7.11.30]
- IFNG (403801): interferon gamma precursor [K04687]
- CFLAR (488471): CASP8 and FADD-like apoptosis regulator isoform X1 [K04724]
- MYD88 (477024): myeloid differentiation primary response protein MyD88 [K04729]
- IRAK1 (492247): interleukin-1 receptor-associated kinase 1 isoform X1 [K04730; EC 2.7.11.1]
- IRAK4 (486601): interleukin-1 receptor-associated kinase 4 isoform X2 [K04733; EC 2.7.11.1]
- NFKBIA (480291): NF-kappa-B inhibitor alpha [K04734]
- RELA (483729): transcription factor p65 isoform X2 [K04735]
- IFNGR1 (100856077): interferon gamma receptor 1 [K05132]
- IFNGR2 (487739): interferon gamma receptor 2 isoform X3 [K05133]
- IL6 (403985): interleukin-6 precursor [K05405]
- IL12A (403977): interleukin-12 subunit alpha precursor [K05406]
- CCL3 (448787): C-C motif chemokine 3 precursor [K05408]
- 480600: c-C motif chemokine 3-like precursor [K05408]
- 480601: regakine-1-like [K05408]
- IFNB1 (481558): interferon beta precursor [K05415]
- IL12B (403976): interleukin-12 subunit beta precursor [K05425]
- IL2 (403989): interleukin-2 precursor [K05429]
- IL10 (403628): interleukin-10 precursor [K05443]
- TICAM1 (611852): TIR domain-containing adapter molecule 1 isoform X5 [K05842]
- PLCB2 (100856190): 1-phosphatidylinositol 4,5-bisphosphate phosphodiesterase beta-2 isoform X1 [K05858; EC 3.1.4.11]
- PLCB3 (476034): 1-phosphatidylinositol 4,5-bisphosphate phosphodiesterase beta-3 isoform X2 [K05858; EC 3.1.4.11]
- PLCB4 (477160): 1-phosphatidylinositol 4,5-bisphosphate phosphodiesterase beta-4 isoform X1 [K05858; EC 3.1.4.11]
- PLCB1 (485773): 1-phosphatidylinositol 4,5-bisphosphate phosphodiesterase beta-1 isoform X1 [K05858; EC 3.1.4.11]
- CD3D (479419): T-cell surface glycoprotein CD3 delta chain [K06450]
- CD3E (442981): T-cell surface glycoprotein CD3 epsilon chain isoform X1 [K06451]
- CD3G (489383): T-cell surface glycoprotein CD3 gamma chain [K06452]
- CD247 (611571): T-cell surface glycoprotein CD3 zeta chain isoform X1 [K06453]
- IKBKB (482839): inhibitor of nuclear factor kappa-B kinase subunit beta isoform X1 [K07209; EC 2.7.11.10]
- ADCY1 (607357): LOW QUALITY PROTEIN: adenylate cyclase type 1 isoform X5 [K08041; EC 4.6.1.1]
- CALR (476694): calreticulin [K08057]
- CXCL8 (403850): interleukin-8 precursor [K10030]
- TLR2 (448807): toll-like receptor 2 precursor [K10159]
- TLR4 (403417): toll-like receptor 4 precursor [K10160]
- TLR9 (403502): toll-like receptor 9 [K10161]
- TLR6 (111089957): toll-like receptor 6 isoform X1 [K10169]
- uncharacterized LOC490595 (490595): K10784 T cell receptor alpha chain V region [K10784]
- 480788: T-cell receptor beta chain T17T-22-like; K10785 T-cell receptor beta chain V region [K10785]
- uncharacterized LOC609004 (609004): K10785 T-cell receptor beta chain V region [K10785]
- CCL5 (403522): C-C motif chemokine 5 precursor [K12499]
- NOS2 (403822): nitric oxide synthase 2, inducible [K13241; EC 1.14.13.39]
- TGFB1 (403998): transforming growth factor beta-1 proprotein isoform X1 [K13375]
- TGFB2 (488596): transforming growth factor beta-2 proprotein isoform X3 [K13376]
- TGFB3 (490796): transforming growth factor beta-3 proprotein [K13377]
- CCL2 (403981): C-C motif chemokine 2 precursor [K14624]
